Arabinogalactan biosynthesis - Mycobacterium - Mycolicibacterium arabiense
KEGG pathway marz00572
Organism: Mycolicibacterium arabiense (Prokaryotes > Bacteria > Actinomycetota > Mycolicibacterium)
Genes are placed on KEGG's reference pathway by orthology. The organism may not use every step.
Class: Metabolism > Glycan biosynthesis and metabolism

Just like lipoarabinomannan (map00571), arabinogalactan (AG) is a major heteropolysaccharide found on the mycobacterium cell wall. AG consists of a linear galactan chain of galactofuranosyl (Galf) residues covalently connected to peptidoglycan (PG), with branches of three similar arabinan chains comprising arabinofuranosyl (Araf) residues. The non-reducing ends of arabinans are often covalently attached to the long fatty acids of mycolic acids. Thus, the covalently linked network of PG and mycolylated AG, termed the mycolyl-arabinogalactan-peptidoglycan (mAGP) complex, forms an exceptionally robust cell wall and provides a permeability barrier to antibiotics.

Galactofuranan biosynthesis, decaprenyl phosphate + UDP-GlcNAc (+ dTDP-Rha/UDP-Galf) => GL-5 (module M00888, complete in this genome)
1. Decaprenol phosphate + UDP-N-acetyl-D-glucosamine => GlcNAc-pyrophosphoryldecaprenol. UDP-N-acetyl-D-glucosamine + Decaprenol phosphate <=> UMP + GlcNAc-pyrophosphoryldecaprenol (R12075, EC 2.7.8.35). Catalysed by UDP-GlcNAc:undecaprenyl-phosphate/decaprenyl-phosphate GlcNAc-1-phosphate transferase: wecA (MARA_56790).
2. GlcNAc-pyrophosphoryldecaprenol + dTDP-L-rhamnose => Rhamnosyl-N-acetyl-glucosaminyl-decaprenyl diphosphate. dTDP-L-rhamnose + GlcNAc-pyrophosphoryldecaprenol <=> dTDP + Rhamnosyl-N-acetyl-glucosaminyl-decaprenyl diphosphate (R12077, EC 2.4.1.289). Catalysed by N-acetylglucosaminyl-diphospho-decaprenol L-rhamnosyltransferase: MARA_24330.
3. Rhamnosyl-N-acetyl-glucosaminyl-decaprenyl diphosphate + UDP-alpha-D-galactofuranose => Glycolipid 3. UDP-alpha-D-galactofuranose + Rhamnosyl-N-acetyl-glucosaminyl-decaprenyl diphosphate <=> UDP + Glycolipid 3 (R12078, EC 2.4.1.287). Catalysed by rhamnopyranosyl-N-acetylglucosaminyl-diphospho-decaprenol beta-1,3/1,4-galactofuranosyltransferase: glfT1 (MARA_44480).
4. Glycolipid 3 => Glycolipid 4. UDP-alpha-D-galactofuranose + Glycolipid 3 <=> UDP + Glycolipid 4 (R12079, EC 2.4.1.287). Catalysed by rhamnopyranosyl-N-acetylglucosaminyl-diphospho-decaprenol beta-1,3/1,4-galactofuranosyltransferase: glfT1.
5. Glycolipid 4 => Glycolipid 5. UDP-alpha-D-galactofuranose + Glycolipid 4 <=> UDP + Glycolipid 5 (R12080, EC 2.4.1.288). Catalysed by galactofuranosylgalactofuranosylrhamnosyl-N-acetylglucosaminyl-diphospho-decaprenol beta-1,5/1,6-galactofuranosyltransferase: glfT2 (MARA_44260).

Further reactions
- AGP + Trehalose monomycolate => mAGP. Trehalose monomycolate + AGP <=> alpha,alpha-Trehalose + mAGP (R13278, EC 2.3.1.-). Catalysed by diacylglycerol O-acyltransferase / trehalose O-mycolyltransferase / mycolyltransferase Ag85: MARA_09370, fbpB (MARA_22660), fbpC_2 (MARA_30080), MARA_43160, MARA_55980.

Other genes on the map
- aftA (MARA_44400): arabinofuranosyltransferase AftA [K13686; EC 2.4.2.46]
- MARA_44290: membrane protein [K13687; EC 2.4.2.-]
- MARA_15870: alpha-(1->3)-arabinofuranosyltransferase [K16647; EC 2.4.2.47]
- MARA_44380: arabinosyltransferase B [K11385; EC 2.4.2.-]
- embB (MARA_30960): putative arabinosyltransferase B [K11386; EC 2.4.2.-]
- MARA_44370: arabinosyltransferase A [K11386; EC 2.4.2.-]
- aftD (MARA_35510): alpha-(1->3)-arabinofuranosyltransferase [K16648; EC 2.4.2.-]
- MARA_24360: LytR family transcriptional regulator [K27775]
- MARA_44510: membrane protein [K22902]

Modules complete in this genome
- Galactofuranan biosynthesis, decaprenyl phosphate + UDP-GlcNAc (+ dTDP-Rha/UDP-Galf) => GL-5 (M00888)
